2-deoxy-D-ribose 1-phosphate degradation in Paenibacillus thalictri

Class: Carbohydrate degradation. Proteins placed by automatic annotation (unreviewed entries).

Sub-pathway: D-glyceraldehyde 3-phosphate and acetaldehyde from 2-deoxy-alpha-D-ribose 1-phosphate
Step 2 of 2: deoxyribose-phosphate aldolase (EC 4.1.2.4). Genes: deoC (EYB31_33355, A0A4Q9DIZ8)
  2-deoxy-D-ribose 5-phosphate = D-glyceraldehyde 3-phosphate + acetaldehyde [RHEA:12821]
